# Arginine biosynthesis - Paenibacillus yonginensis
KEGG pathway pyg00220
Organism: Paenibacillus yonginensis (Prokaryotes > Bacteria > Bacilli > Paenibacillus)
Projected from a reference pathway through KEGG orthologs, so not all of it need apply to this organism.
Class: Metabolism > Amino acid metabolism

Ornithine biosynthesis, glutamate => ornithine (module M00028, complete in this genome):
Step 1: L-Glutamate => N-Acetyl-L-glutamate. Acetyl-CoA + L-Glutamate <=> CoA + N-Acetyl-L-glutamate (R00259, EC 2.3.1.1). Catalysed by amino-acid N-acetyltransferase: AWM70_11695; glutamate N-acetyltransferase / amino-acid N-acetyltransferase: AWM70_17065; N-acetylglutamate synthase: AWM70_06260.
Step 2: N-Acetyl-L-glutamate => N-Acetyl-L-glutamate 5-phosphate. ATP + N-Acetyl-L-glutamate <=> ADP + N-Acetyl-L-glutamate 5-phosphate (R02649, EC 2.7.2.8). Catalysed by acetylglutamate kinase: AWM70_17060.
Step 3: N-Acetyl-L-glutamate 5-phosphate => N-Acetyl-L-glutamate 5-semialdehyde. N-Acetyl-L-glutamate 5-semialdehyde + Orthophosphate + NADP+ <=> N-Acetyl-L-glutamate 5-phosphate + NADPH + H+ (R03443, EC 1.2.1.38). Catalysed by N-acetyl-gamma-glutamyl-phosphate reductase: argC (AWM70_17070).
Step 4: N-Acetyl-L-glutamate 5-semialdehyde => N-Acetylornithine. N-Acetylornithine + 2-Oxoglutarate <=> N-Acetyl-L-glutamate 5-semialdehyde + L-Glutamate (R02283, EC 2.6.1.11). Catalysed by acetylornithine/N-succinyldiaminopimelate aminotransferase: AWM70_17055.
Step 5: N-Acetylornithine => L-Ornithine. N-Acetylornithine + H2O <=> Acetate + L-Ornithine (R00669, EC 3.5.1.16). Catalysed by acetylornithine deacetylase: AWM70_01945. Alternatively: N-Acetylornithine + L-Glutamate <=> L-Ornithine + N-Acetyl-L-glutamate (R02282, EC 2.3.1.35). Catalysed by glutamate N-acetyltransferase / amino-acid N-acetyltransferase: AWM70_17065.

Arginine biosynthesis, ornithine => arginine (module M00844, complete in this genome):
Step 1: Carbamoyl phosphate + L-Ornithine => L-Citrulline. Carbamoyl phosphate + L-Ornithine <=> Orthophosphate + L-Citrulline (R01398, EC 2.1.3.3). Catalysed by ornithine carbamoyltransferase: AWM70_17050.
Step 2: L-Citrulline + L-Aspartate => N-(L-Arginino)succinate. ATP + L-Citrulline + L-Aspartate <=> AMP + Diphosphate + N-(L-Arginino)succinate (R01954, EC 6.3.4.5). Catalysed by argininosuccinate synthase: AWM70_17045.
Step 3: N-(L-Arginino)succinate => L-Arginine + Fumarate. N-(L-Arginino)succinate <=> Fumarate + L-Arginine (R01086, EC 4.3.2.1). Catalysed by argininosuccinate lyase: AWM70_17040.

Ornithine-ammonia cycle (module M00978, partly present):
Step 1: Ammonia => L-Glutamine. ATP + L-Glutamate + Ammonia <=> ADP + Orthophosphate + L-Glutamine (R00253, EC 6.3.1.2). Catalysed by glutamine synthetase: AWM70_02950, AWM70_08670.
Step 2: L-Glutamine => Carbamoyl phosphate. 2 ATP + L-Glutamine + HCO3- + H2O <=> 2 ADP + Orthophosphate + L-Glutamate + Carbamoyl phosphate (R00575, EC 6.3.5.5). Catalysed by carbamoyl-phosphate synthase large subunit: AWM70_11155; carbamoyl-phosphate synthase small subunit: AWM70_11160.
Step 3: Carbamoyl phosphate => L-Citrulline. Reaction R01398 (AWM70_17050), as in step 1 of module M00844.
Step 4: L-Citrulline => N-(L-Arginino)succinate. Reaction R01954 (AWM70_17045), as in step 2 of module M00844.
Step 5: N-(L-Arginino)succinate => L-Arginine. Reaction R01086 (AWM70_17040), as in step 3 of module M00844.
Step 6: L-Arginine => CO2 + Ammonia. Reaction R13308. No gene is listed for this step.

Further reactions:
N-Acetyl-L-citrulline => L-Citrulline. N-Acetyl-L-citrulline + H2O <=> Acetate + L-Citrulline (R09107, EC 3.5.1.16). Catalysed by acetylornithine deacetylase: AWM70_01945.
L-Glutamine => Ammonia. L-Glutamine + H2O <=> L-Glutamate + Ammonia (R00256, EC 3.5.1.2, 6.3.5.5). Catalysed by glutaminase: AWM70_06145; carbamoyl-phosphate synthase large subunit: AWM70_11155; carbamoyl-phosphate synthase small subunit: AWM70_11160.

Compounds on the reference map, across all species:
CO2; Ammonia; L-Glutamate; 2-Oxoglutarate; L-Aspartate; L-Arginine; L-Glutamine; L-Ornithine; Urea; Fumarate; Carbamoyl phosphate; L-Citrulline; N-Acetylornithine; N-Acetyl-L-glutamate; Urea-1-carboxylate; N-Acetyl-L-glutamate 5-semialdehyde; N-(L-Arginino)succinate; N-Acetyl-L-glutamate 5-phosphate; N-Acetyl-L-citrulline; LysW-L-glutamate; LysW-L-glutamyl 5-phosphate; LysW-L-glutamate 5-semialdehyde; LysW-L-ornithine

Modules complete in this genome:
Ornithine biosynthesis, glutamate => ornithine (M00028)
Arginine biosynthesis, ornithine => arginine (M00844)

Related pathways:
Citrate cycle (TCA cycle); Pyrimidine metabolism; Alanine, aspartate and glutamate metabolism; Arginine and proline metabolism; D-Amino acid metabolism; Nitrogen metabolism
